Organism: Inmirania thermothiophila. Proteins placed by automatic annotation (unreviewed entries).

Sub-pathway: L-histidine from 5-phospho-alpha-D-ribose 1-diphosphate
Step 1 of 9: ATP phosphoribosyltransferase (EC 2.4.2.17). Genes: hisG (EDC57_2452, A0A3N1XT08)
  1-(5-phospho-beta-D-ribosyl)-ATP + diphosphate = 5-phospho-alpha-D-ribose 1-diphosphate + ATP [RHEA:18473]
Step 2 of 9: phosphoribosyl-ATP diphosphatase (EC 3.6.1.31). Genes: hisE (EDC57_0367, A0A3N1Y6L4)
  1-(5-phospho-beta-D-ribosyl)-ATP + H2O = 1-(5-phospho-beta-D-ribosyl)-5'-AMP + diphosphate + H(+) [RHEA:22828]
Step 3 of 9: phosphoribosyl-AMP cyclohydrolase (EC 3.5.4.19); phosphoribosyl-ATP diphosphatase (EC 3.6.1.31). Genes: hisI (EDC57_0366, A0A3N1Y7H7)
  1-(5-phospho-beta-D-ribosyl)-5'-AMP + H2O = 1-(5-phospho-beta-D-ribosyl)-5-[(5-phospho-beta-D-ribosylamino)methylideneamino]imidazole-4-carboxamide [RHEA:20049]
  1-(5-phospho-beta-D-ribosyl)-ATP + H2O = 1-(5-phospho-beta-D-ribosyl)-5'-AMP + diphosphate + H(+) [RHEA:22828]
Step 4 of 9: 1-(5-phosphoribosyl)-5-[(5-phosphoribosylamino)methylideneamino]imidazole-4-carboxamide isomerase (EC 5.3.1.16). Genes: hisA (EDC57_0364, A0A3N1Y6L3)
  1-(5-phospho-beta-D-ribosyl)-5-[(5-phospho-beta-D-ribosylamino)methylideneamino]imidazole-4-carboxamide = 5-[(5-phospho-1-deoxy-D-ribulos-1-ylimino)methylamino]-1-(5-phospho-beta-D-ribosyl)imidazole-4-carboxamide [RHEA:15469]
Step 5 of 9: imidazole glycerol-phosphate synthase (EC 4.3.2.10). Genes: hisF (EDC57_0365, A0A3N1YAQ4)
  5-[(5-phospho-1-deoxy-D-ribulos-1-ylimino)methylamino]-1-(5-phospho-beta-D-ribosyl)imidazole-4-carboxamide + L-glutamine = D-erythro-1-(imidazol-4-yl)glycerol 3-phosphate + 5-amino-1-(5-phospho-beta-D-ribosyl)imidazole-4-carboxamide + L-glutamate + H(+) [RHEA:24793]
Step 5 of 9: imidazole glycerol-phosphate synthase (EC 4.3.2.10); glutaminase (EC 3.5.1.2). Genes: hisH (EDC57_0363, A0A3N1Y6R1)
  5-[(5-phospho-1-deoxy-D-ribulos-1-ylimino)methylamino]-1-(5-phospho-beta-D-ribosyl)imidazole-4-carboxamide + L-glutamine = D-erythro-1-(imidazol-4-yl)glycerol 3-phosphate + 5-amino-1-(5-phospho-beta-D-ribosyl)imidazole-4-carboxamide + L-glutamate + H(+) [RHEA:24793]
  L-glutamine + H2O = L-glutamate + NH4(+) [RHEA:15889]
Step 6 of 9: imidazoleglycerol-phosphate dehydratase (EC 4.2.1.19). Genes: hisB (EDC57_0362, A0A3N1Y6N4)
  D-erythro-1-(imidazol-4-yl)glycerol 3-phosphate = 3-(imidazol-4-yl)-2-oxopropyl phosphate + H2O [RHEA:11040]
Step 7 of 9: histidinol-phosphate transaminase (EC 2.6.1.9). Genes: hisC (EDC57_2454, A0A3N1XXW7), hisC (EDC57_1491, A0A3N1Y0B5)
  L-histidinol phosphate + 2-oxoglutarate = 3-(imidazol-4-yl)-2-oxopropyl phosphate + L-glutamate [RHEA:23744]
Step 9 of 9: histidinol dehydrogenase (EC 1.1.1.23). Genes: hisD (EDC57_2453, A0A3N1XSZ4)
  L-histidinol + 2 NAD(+) + H2O = L-histidine + 2 NADH + 3 H(+) [RHEA:20641]

Not placed at a step:
Other members. Genes: hisZ (EDC57_1220, A0A3N1XZK2)

Pathway: L-histidine biosynthesis (amino-acid biosynthesis) in Inmirania thermothiophila.
